Exchange and demand reactions in Bipolaris victoriae FI3
Subsystem of Bipolaris_victoriae_FI3_GCF_000527765.1-O--70.93649516531909 (zoey-rw/soil_microbe_GEMs), a genome-scale metabolic model of Bipolaris victoriae FI3. It holds 188 reactions.

Boundary reactions, cytosol, leaves the system: Phosphocholine 1 g (monounsaturated); ash 1 g; biomass 1 gDCW.
Boundary reactions, extracellular, both ways: 2-methylbutyrate; 3-methylbutanoate; 8-amino-7-oxononanoic acid zwitterion; adenine; adenosine; beta-alanine zwitterion; L-argininium; ash 1 g; L-asparagine zwitterion; L-aspartate; citrate(3-); CMP(2-); cytosine; L-cysteine zwitterion; cytidine; 7,8-diaminononanoate cation; 2'-deoxycytidine; 2'-deoxyguanosine; fumarate(2-); L-glutamine zwitterion; glycine betaine; guanosine; guanine; L-histidine zwitterion; L-homoserine zwitterion; L-cysteate(1-); L-lysinium; maltose; 3-(methylthio)propionate; L-ornithinium(1+); phosphonatoenolpyruvate; L-phenylalanine zwitterion; keto-phenylpyruvate; hydrogenphosphate; (R)-pantothenate; pyruvate; riboflavin(1-); sphinganine(1+); succinate(2-); thymidine; L-tryptophan zwitterion; L-tyrosine zwitterion; UMP(2-); Uracil; uridine; 9H-xanthine; xanthosine; butyrate; hexanoate; furfuryl alcohol; (S)-lactate; isocitric acid; (R)-lactate; dodecanoate; heptadecanoate; biotinate; L-methionine zwitterion; torularhodin; torulene; S-adenosyl-4-methylthio-2-oxobutanoate; ergosterol; D-threitol; L-threitol; lycopene; butan-1-ol; octanoate; folate(2-); tetrahydropteroyl di-L-glutamate; 2,5-furandimethanol; (R)-3-(4-hydroxyphenyl)lactate; pseudouridine; guaiacol; (2E)-3-(methoxycarbonyl)pent-2-enedioate; putrescine; oxaloacetate(2-); furfural; meso-butane-2,3-diol; salicyl alcohol; 2-methylbutanal; 2-methylbutan-1-ol; 2-methylpropanal; 2-oxobutanoate; 2-phenylethanol; 3-methylthiopropanal; 4-ammoniobutanal; 4-aminobutanoate; 5-amino-4-oxopentanoate; D-arabinitol; L-arabinitol; acetaldehyde; N-acetyl-D-glucosamine; (R)-acetoin; alpha-D-galactosyl-(1->3)-1D-myo-inositol; agmatinium(2+); 2-oxoglutarate; L-alanine zwitterion; heptadecane; S-adenosyl-L-methionine zwitterion; 3-beta-D-galactosyl-sn-glycerol; (R,R)-butane-2,3-diol; Catechol; Chitin monomer; cholesterol ester; cholesterol; choline; carbon dioxide; L-cystathionine dizwitterion; dihydroxyacetone; N,N-dimethylethanolamine; N,N-dimethylglycine zwitterion; dTMP(2-); dTTP(4-); epimelibiose; D-erythrose; L-erythrulose; ethylene glycol; ethanol; iron(2+); formate; D-fructose; D-galactopyranose; D-glucosamine(1+); glycolaldehyde; alpha-D-glucose; L-glutamate; glyoxylate; Glycogen C6H10O5; D-glycerate; glycerol; glycine zwitterion; reduced glutathione; water; 5-hydroxymethylfurfural; D-ribulose; isoamyl acetate; isoamylol; isobutanol; L-iditol; L-isoleucine zwitterion; 3-(indol-3-yl)pyruvate; L-leucine zwitterion; (R)-mandelate; D-mannose; methanol; N-methylethanolamine; D-mannitol; malonate semialdehyde; nicotinate; nitrite; ammonium.
Boundary reactions, extracellular, both ways: nitrate; dioxygen; phenylacetaldehyde; adenosine 3',5'-bismonophosphate(4-); phenylglyoxylate; propionate; L-proline zwitterion; D-ribitol; D-ribose; N-ribosylnicotinamide; salicin; sarcosine zwitterion; D-sorbitol; L-serine zwitterion; sulfite; geranylgeranyl diphosphate(3-); L-sorbopyranose; succinicate semialdehyde(1-); H+; thiamine(1+); L-threonine zwitterion; alpha,alpha-trehalose; Urea; L-valine zwitterion; vanillate; xylitol; D-xylulose; L-xylulose; zymosterol; 2-deoxy-D-ribose 5-phosphate; 2-phosphonato-D-glycerate(3-); choline phosphate(1-); alpha-D-mannose 6-phosphate(2-); diphosphate(3-); hexadecanal.